# Methane metabolism - Sporomusa carbonis
KEGG pathway scao00680
Organism: Sporomusa carbonis (Prokaryotes > Bacteria > other Bacillota > Sporomusa)
Derived from the reference map by orthology, which does not show that the pathway is active here.
Class: Metabolism > Energy metabolism

Serine biosynthesis, glycerate-3P => serine (module M00020, complete in this genome)
Step 1: 3-Phospho-D-glycerate => 3-Phosphonooxypyruvate. 3-Phospho-D-glycerate + NAD+ <=> 3-Phosphonooxypyruvate + NADH + H+ (R01513, EC 1.1.1.95). Catalysed by D-3-phosphoglycerate dehydrogenase / 2-oxoglutarate reductase: serA_1 (SCACP_35950), SCACP_36520, serA_2 (SCACP_39000).
Step 2: 3-Phosphonooxypyruvate => O-Phospho-L-serine. O-Phospho-L-serine + 2-Oxoglutarate <=> 3-Phosphonooxypyruvate + L-Glutamate (R04173, EC 2.6.1.52). Catalysed by phosphoserine aminotransferase: serC (SCACP_39010).
Step 3: O-Phospho-L-serine => L-Serine. O-Phospho-L-serine + H2O <=> L-Serine + Orthophosphate (R00582, EC 3.1.3.3). Catalysed by phosphoserine phosphatase: pspA (SCACP_15030).

Methanogenesis, methylamine/dimethylamine/trimethylamine => methane (module M00563, partly present)
Step 1: Methylamine => 2-(Methylthio)ethanesulfonate. Methylamine + Coenzyme M <=> Ammonia + 2-(Methylthio)ethanesulfonate (R09998, EC 2.1.1.247). Catalysed by [methyl-Co(III) methylamine-specific corrinoid protein]:coenzyme M methyltransferase: hemE_1 (SCACP_02000).
Step 2: New starting compound: Dimethylamine => 2-(Methylthio)ethanesulfonate. Dimethylamine + Coenzyme M <=> 2-(Methylthio)ethanesulfonate + Methylamine (R09999, EC 2.1.1.247). Catalysed by [methyl-Co(III) methylamine-specific corrinoid protein]:coenzyme M methyltransferase: hemE_1; dimethylamine corrinoid protein: glmS_3 (SCACP_23770).
Step 3: New starting compound: Trimethylamine => 2-(Methylthio)ethanesulfonate. Trimethylamine + Coenzyme M <=> 2-(Methylthio)ethanesulfonate + Dimethylamine (R09124, EC 2.1.1.247, 2.1.1.250). Catalysed by [methyl-Co(III) methylamine-specific corrinoid protein]:coenzyme M methyltransferase: hemE_1; trimethylamine---corrinoid protein Co-methyltransferase: mtgB_2 (SCACP_29620); trimethylamine corrinoid protein: metH_1 (SCACP_01870), metH_2 (SCACP_01890).
Step 4: 2-(Methylthio)ethanesulfonate + Coenzyme B => Methane + Coenzyme M 7-mercaptoheptanoylthreonine-phosphate heterodisulfide. Reaction R04541. No gene is listed for this step.
Step 5: Coenzyme M 7-mercaptoheptanoylthreonine-phosphate heterodisulfide => Coenzyme B. Coenzyme B + Coenzyme M + 2 Oxidized ferredoxin <=> Coenzyme M 7-mercaptoheptanoylthreonine-phosphate heterodisulfide + 2 Reduced ferredoxin + 2 H+ (R11931, EC 1.8.7.3). Catalysed by heterodisulfide reductase subunit A2: mnmC (SCACP_12950); heterodisulfide reductase subunit B2: sdhE_2 (SCACP_12940); heterodisulfide reductase subunit C2: SCACP_12930. Alternatively: Coenzyme B + Coenzyme M + 2 Coenzyme F420 + 2 Reduced ferredoxin + 2 H+ <=> Coenzyme M 7-mercaptoheptanoylthreonine-phosphate heterodisulfide + 2 Reduced coenzyme F420 + 2 Oxidized ferredoxin (R11928, EC 1.8.98.4). Catalysed by heterodisulfide reductase subunit A2: mnmC; heterodisulfide reductase subunit B2: sdhE_2; heterodisulfide reductase subunit C2: SCACP_12930. Alternatively: Coenzyme B + Coenzyme M + 2 Reduced ferredoxin + 2 H+ <=> Coenzyme M 7-mercaptoheptanoylthreonine-phosphate heterodisulfide + 2 Oxidized ferredoxin + 2 Hydrogen (R11943, EC 1.8.98.5). Catalysed by heterodisulfide reductase subunit A2: mnmC; heterodisulfide reductase subunit B2: sdhE_2; heterodisulfide reductase subunit C2: SCACP_12930. Alternatively: Coenzyme B + Coenzyme M + 2 Reduced ferredoxin + 2 CO2 + 2 H+ <=> Coenzyme M 7-mercaptoheptanoylthreonine-phosphate heterodisulfide + 2 Oxidized ferredoxin + 2 Formate (R11944, EC 1.8.98.6). Catalysed by heterodisulfide reductase subunit A2: mnmC; heterodisulfide reductase subunit B2: sdhE_2; heterodisulfide reductase subunit C2: SCACP_12930.

Formaldehyde assimilation, ribulose monophosphate pathway (module M00345, partly present)
Step 1: D-Ribulose 5-phosphate + Formaldehyde => D-arabino-Hex-3-ulose 6-phosphate. Reaction R05338. No gene is listed for this step.
Step 2: D-arabino-Hex-3-ulose 6-phosphate => D-Fructose 6-phosphate. Reaction R05339. No gene is listed for this step.
Step 3: D-Fructose 6-phosphate => D-Fructose 1,6-bisphosphate. ATP + D-Fructose 6-phosphate <=> ADP + D-Fructose 1,6-bisphosphate (R00756, EC 2.7.1.11). Catalysed by 6-phosphofructokinase 1: pfkA (SCACP_07110); ATP-dependent phosphofructokinase / diphosphate-dependent phosphofructokinase: pfp (SCACP_03990).
Step 4: D-Fructose 1,6-bisphosphate <=> D-Glyceraldehyde 3-phosphate. D-Fructose 1,6-bisphosphate <=> Glycerone phosphate + D-Glyceraldehyde 3-phosphate (R01068, EC 4.1.2.13). Catalysed by fructose-bisphosphate aldolase, class II: kbaY (SCACP_20260), fba (SCACP_23440).

Further reactions
- Glycine => L-Serine. 5,10-Methylenetetrahydrofolate + Glycine + H2O <=> Tetrahydrofolate + L-Serine (R00945, EC 2.1.2.1). Catalysed by glycine hydroxymethyltransferase: glyA (SCACP_33140).
- 2-Phospho-D-glycerate <=> Phosphoenolpyruvate. 2-Phospho-D-glycerate <=> Phosphoenolpyruvate + H2O (R00658, EC 4.2.1.11). Catalysed by enolase 1/2/3: eno (SCACP_30750).
- CO2 => Formylmethanofuran. Formylmethanofuran + 2 Oxidized ferredoxin + H2O <=> Methanofuran + 2 Reduced ferredoxin + CO2 + 2 H+ (R03015, EC 1.2.7.12). Catalysed by formylmethanofuran dehydrogenase subunit E: SCACP_06230.
- Acetate <=> Acetyl phosphate. ATP + Acetate <=> ADP + Acetyl phosphate (R00315, EC 2.7.2.1). Catalysed by acetate kinase: ackA (SCACP_15530).
- Acetate <=> Acetyl-CoA. ATP + Acetate + CoA <=> AMP + Diphosphate + Acetyl-CoA (R00235, EC 6.2.1.1). Catalysed by acetyl-CoA synthetase: acsA (SCACP_09770).
- Acetyl-CoA => 5-Methyl-5,6,7,8-tetrahydromethanopterin. Acetyl-CoA + 5,6,7,8-Tetrahydromethanopterin <=> CoA + 5-Methyl-5,6,7,8-tetrahydromethanopterin + CO (R09096). Catalysed by acetyl-CoA decarbonylase/synthase, CODH/ACS complex subunit delta: acsD (SCACP_12910); acetyl-CoA decarbonylase/synthase, CODH/ACS complex subunit gamma: acsC (SCACP_12880).
- (2R)-O-Phospho-3-sulfolactate => (2R)-3-Sulfolactate. (2R)-O-Phospho-3-sulfolactate + H2O <=> (2R)-3-Sulfolactate + Orthophosphate (R05789, EC 3.1.3.71). Catalysed by 2-phosphosulfolactate phosphatase: comB (SCACP_20440).
- D-Fructose 1,6-bisphosphate => D-Fructose 6-phosphate. D-Fructose 1,6-bisphosphate + H2O <=> D-Fructose 6-phosphate + Orthophosphate (R00762, EC 3.1.3.11). Catalysed by fructose-1,6-bisphosphatase II: glpX (SCACP_03130).
- Methanol => 2-(Methylthio)ethanesulfonate. Methanol + Coenzyme M <=> 2-(Methylthio)ethanesulfonate + H2O (R09098, EC 2.1.1.90). Catalysed by methanol---5-hydroxybenzimidazolylcobamide Co-methyltransferase: SCACP_08270.
- CO2 <=> CO. CO + H2O + 2 Oxidized ferredoxin <=> CO2 + 2 Reduced ferredoxin + 2 H+ (R07157, EC 1.2.7.4). Catalysed by anaerobic carbon-monoxide dehydrogenase iron sulfur subunit: cooF (SCACP_37280); anaerobic carbon-monoxide dehydrogenase catalytic subunit: cooS2 (SCACP_07220), cooS1_1 (SCACP_07420), SCACP_12860, cooS1_2 (SCACP_37270), cooS1_3 (SCACP_40470).
- CO => Acetyl-CoA. Acetyl-CoA + Tetrahydrosarcinapterin <=> CoA + 5-Methyl-H4SPT + CO (R10219). Catalysed by acetyl-CoA decarbonylase/synthase, CODH/ACS complex subunit delta: acsD; acetyl-CoA decarbonylase/synthase, CODH/ACS complex subunit gamma: acsC.
- L-Serine => 5,10-Methylenetetrahydromethanopterin. L-Serine + 5,6,7,8-Tetrahydromethanopterin <=> 5,10-Methylenetetrahydromethanopterin + Glycine + H2O (R09099, EC 2.1.2.1). Catalysed by glycine hydroxymethyltransferase: glyA.
- 2-Phospho-D-glycerate <=> 3-Phospho-D-glycerate (R01518, EC 5.4.2.12). Catalysed by 2,3-bisphosphoglycerate-independent phosphoglycerate mutase: gpmI_2 (SCACP_30760).
- CO2 => Formate. Formate + NADP+ <=> CO2 + NADPH + H+ (R00134, EC 1.17.1.10). Catalysed by formate dehydrogenase (NADP+) alpha subunit: fdhF_2 (SCACP_22450).
- Formate => CO2. Formate + NAD+ <=> H+ + CO2 + NADH (R00519, EC 1.17.1.9). Catalysed by formate dehydrogenase subunit gamma: SCACP_31180.
- CO2 => Formate. CO2 + Hydrogen <=> Formate (R12754, EC 1.17.98.5, 1.17.98.-). Catalysed by iron hydrogenase HydA2: hndD_2 (SCACP_13110); FeS-containing electron transfer protein: hyfA_1 (SCACP_13100).
- Formylmethanofuran => Formate. Formylmethanofuran + H2O <=> Formate + Methanofuran (R08060, EC 1.2.7.12). Catalysed by formylmethanofuran dehydrogenase subunit E: SCACP_06230.
- Acetyl-CoA => Pyruvate. 2 Reduced ferredoxin + Acetyl-CoA + CO2 + 2 H+ <=> 2 Oxidized ferredoxin + Pyruvate + CoA (R01196, EC 1.2.7.1). Catalysed by pyruvate ferredoxin oxidoreductase alpha subunit: porA (SCACP_34090); pyruvate ferredoxin oxidoreductase beta subunit: SCACP_34080; pyruvate ferredoxin oxidoreductase delta subunit: SCACP_10020, napF_3 (SCACP_34100); pyruvate ferredoxin oxidoreductase gamma subunit: padE_2 (SCACP_34110).

Other genes on the map
- SCACP_12960

Modules complete in this genome
- Serine biosynthesis, glycerate-3P => serine (M00020)
